L-threonine biosynthesis in Amycolatopsis thermoflava

Class: Amino-acid biosynthesis. Proteins placed by automatic annotation (unreviewed entries).

Sub-pathway: L-threonine from L-aspartate
Step 1 of 5: aspartate kinase (EC 2.7.2.4). Genes: EDD35_3880 (A0A3N2GY84)
  L-aspartate + ATP = 4-phospho-L-aspartate + ADP [RHEA:23776]
Step 2 of 5: aspartate-semialdehyde dehydrogenase (EC 1.2.1.11). Genes: asd (EDD35_3881, A0A3N2GXW8)
  L-aspartate 4-semialdehyde + phosphate + NADP(+) = 4-phospho-L-aspartate + NADPH + H(+) [RHEA:24284]
Step 3 of 5: homoserine dehydrogenase (EC 1.1.1.3). Genes: EDD35_2092 (A0A3N2GT19)
  L-homoserine + NAD(+) = L-aspartate 4-semialdehyde + NADH + H(+) [RHEA:15757]
  L-homoserine + NADP(+) = L-aspartate 4-semialdehyde + NADPH + H(+) [RHEA:15761]
Step 4 of 5: homoserine kinase (EC 2.7.1.39). Genes: thrB (EDD35_2090, A0A3N2GU45)
  L-homoserine + ATP = O-phospho-L-homoserine + ADP + H(+) [RHEA:13985]
Step 5 of 5: threonine synthase (EC 4.2.3.1). Genes: EDD35_2091 (A0A3N2GT05)
  O-phospho-L-homoserine + H2O = L-threonine + phosphate [RHEA:10840]
